# Arginine and proline metabolism - Microbacter sp. GSS18
KEGG pathway mica00330
Organism: Microbacter sp. GSS18 (Prokaryotes > Bacteria > Bacteroidota > Microbacter)
Projected from a reference pathway through KEGG orthologs, so not all of it need apply to this organism.
Class: Metabolism > Amino acid metabolism

[Proline biosynthesis, glutamate => proline (module M00015, complete in this genome)]
(1) L-Glutamate => L-Glutamyl 5-phosphate. ATP + L-Glutamate <=> ADP + L-Glutamyl 5-phosphate (R00239, EC 2.7.2.11). Catalysed by glutamate 5-kinase: proB (P0L94_04410).
(2) L-Glutamyl 5-phosphate => L-Glutamate 5-semialdehyde. L-Glutamate 5-semialdehyde + Orthophosphate + NADP+ <=> L-Glutamyl 5-phosphate + NADPH + H+ (R03313, EC 1.2.1.41). Catalysed by glutamate-5-semialdehyde dehydrogenase: P0L94_04415.
(3) L-Glutamate 5-semialdehyde <=> (S)-1-Pyrroline-5-carboxylate. L-Glutamate 5-semialdehyde <=> (S)-1-Pyrroline-5-carboxylate + H2O (R03314). Non-enzymatic.
(4) (S)-1-Pyrroline-5-carboxylate <=> L-Proline. L-Proline + NADP+ <=> (S)-1-Pyrroline-5-carboxylate + NADPH + H+ (R01251, EC 1.5.1.2). Catalysed by pyrroline-5-carboxylate reductase: proC (P0L94_17530).

[GABA biosynthesis, eukaryotes, putrescine => GABA (module M00135, complete in this genome)]
(1) Putrescine => N-Acetylputrescine. Reaction R01156. No gene is listed for this step.
(2) N-Acetylputrescine => N4-Acetylaminobutanal. N-Acetylputrescine + H2O + Oxygen <=> N4-Acetylaminobutanal + Ammonia + Hydrogen peroxide (R04025, EC 1.4.3.4). Catalysed by monoamine oxidase: P0L94_01145.
(3) N4-Acetylaminobutanal => 4-Acetamidobutanoate. N4-Acetylaminobutanal + NAD+ + H2O <=> 4-Acetamidobutanoate + NADH + H+ (R05050, EC 1.2.1.3). Catalysed by aldehyde dehydrogenase (NAD+): P0L94_00260, P0L94_10120.
(4) 4-Acetamidobutanoate => 4-Aminobutanoate. Reaction R01987. No gene is listed for this step.

[Proline degradation, proline => glutamate (module M00970, complete in this genome)]
(1) L-Proline => (S)-1-Pyrroline-5-carboxylate. L-Proline + Quinone <=> (S)-1-Pyrroline-5-carboxylate + Hydroquinone (R01253, EC 1.5.5.2). Catalysed by RHH-type transcriptional regulator, proline utilization regulon repressor / proline dehydrogenase / delta 1-pyrroline-5-carboxylate dehydrogenase: P0L94_11980.
(2) (S)-1-Pyrroline-5-carboxylate <=> L-Glutamate 5-semialdehyde. L-Glutamate 5-semialdehyde <=> (S)-1-Pyrroline-5-carboxylate + H2O (R03314). Non-enzymatic.
(3) L-Glutamate 5-semialdehyde => L-Glutamate. L-Glutamate 5-semialdehyde + NADP+ + H2O <=> L-Glutamate + NADPH + H+ (R13148, EC 1.2.1.88). Catalysed by RHH-type transcriptional regulator, proline utilization regulon repressor / proline dehydrogenase / delta 1-pyrroline-5-carboxylate dehydrogenase: P0L94_11980.

[Proline metabolism (module M00972, partly present)]
(1) L-Ornithine <=> L-Glutamate 5-semialdehyde. L-Ornithine + 2-Oxoglutarate <=> L-Glutamate 5-semialdehyde + L-Glutamate (R00667, EC 2.6.1.13). Catalysed by ornithine--oxo-acid transaminase: rocD (P0L94_11925).
(2) L-Glutamate 5-semialdehyde <=> (S)-1-Pyrroline-5-carboxylate. L-Glutamate 5-semialdehyde <=> (S)-1-Pyrroline-5-carboxylate + H2O (R03314). Non-enzymatic.
(3) (S)-1-Pyrroline-5-carboxylate <=> L-Proline. L-Proline + NAD+ <=> (S)-1-Pyrroline-5-carboxylate + NADH + H+ (R01248, EC 1.5.1.2). Catalysed by pyrroline-5-carboxylate reductase: proC. Alternatively: Reaction R01251 (proC), as in step 4 of module M00015.
(4) L-Proline => (S)-1-Pyrroline-5-carboxylate. Reaction R01253 (P0L94_11980), as in step 1 of module M00970.

[Polyamine biosynthesis, arginine => ornithine => putrescine (module M00134, partly present)]
(1) L-Arginine => L-Ornithine. L-Arginine + H2O <=> L-Ornithine + Urea (R00551, EC 3.5.3.1). Catalysed by arginase: P0L94_08535. Alternatively: L-Arginine + 2 H2O <=> L-Ornithine + CO2 + 2 Ammonia (R13308, EC 3.5.3.27). Catalysed by arginine dihydrolase: P0L94_11930.
(2) L-Ornithine => Putrescine. Reaction R00670. No gene is listed for this step.

[Further reactions]
4-Guanidinobutanamide => 4-Guanidinobutanoate. 4-Guanidinobutanamide + H2O <=> 4-Guanidinobutanoate + Ammonia (R03180, EC 3.5.1.4). Catalysed by amidase: P0L94_00395, P0L94_14705, P0L94_15350, P0L94_17275.
Agmatine => N-Carbamoylputrescine. Agmatine + H2O <=> N-Carbamoylputrescine + Ammonia (R01416, EC 3.5.3.12). Catalysed by agmatine deiminase: P0L94_17280.
4-Aminobutyraldehyde => 4-Aminobutanoate. 4-Aminobutyraldehyde + NADP+ + H2O <=> 4-Aminobutanoate + NADPH + H+ (R01986, EC 1.2.1.3). Catalysed by aldehyde dehydrogenase (NAD+): P0L94_00260, P0L94_10120.
4-Aminobutyraldehyde => 4-Aminobutanoate. 4-Aminobutyraldehyde + NAD+ + H2O <=> 4-Aminobutanoate + NADH + H+ (R02549, EC 1.2.1.3). Catalysed by aldehyde dehydrogenase (NAD+): P0L94_00260, P0L94_10120.
Putrescine => N-Acetylputrescine. Acetyl-CoA + Putrescine <=> CoA + N-Acetylputrescine (R01154, EC 2.3.1.57). Catalysed by diamine N-acetyltransferase: P0L94_09635.
L-Glutamate 5-semialdehyde => L-Glutamate. L-Glutamate 5-semialdehyde + NAD+ + H2O <=> L-Glutamate + NADH + H+ (R00245, EC 1.2.1.88). Catalysed by RHH-type transcriptional regulator, proline utilization regulon repressor / proline dehydrogenase / delta 1-pyrroline-5-carboxylate dehydrogenase: P0L94_11980.
(S)-1-Pyrroline-5-carboxylate => L-Glutamate. (S)-1-Pyrroline-5-carboxylate + NAD+ + 2 H2O <=> L-Glutamate + NADH + H+ (R00707, EC 1.2.1.88). Catalysed by RHH-type transcriptional regulator, proline utilization regulon repressor / proline dehydrogenase / delta 1-pyrroline-5-carboxylate dehydrogenase: P0L94_11980.
L-1-Pyrroline-3-hydroxy-5-carboxylate => Hydroxyproline. Hydroxyproline + NAD+ <=> L-1-Pyrroline-3-hydroxy-5-carboxylate + NADH + H+ (R03291, EC 1.5.1.2). Catalysed by pyrroline-5-carboxylate reductase: proC.
L-1-Pyrroline-3-hydroxy-5-carboxylate => Hydroxyproline. Hydroxyproline + NADP+ <=> L-1-Pyrroline-3-hydroxy-5-carboxylate + NADPH + H+ (R03293, EC 1.5.1.2). Catalysed by pyrroline-5-carboxylate reductase: proC.
L-4-Hydroxyglutamate semialdehyde => L-erythro-4-Hydroxyglutamate. L-erythro-4-Hydroxyglutamate + NADH + H+ <=> L-4-Hydroxyglutamate semialdehyde + NAD+ + H2O (R05051, EC 1.2.1.88). Catalysed by RHH-type transcriptional regulator, proline utilization regulon repressor / proline dehydrogenase / delta 1-pyrroline-5-carboxylate dehydrogenase: P0L94_11980.
L-erythro-4-Hydroxyglutamate => (4R)-4-Hydroxy-2-oxoglutarate. L-erythro-4-Hydroxyglutamate + 2-Oxoglutarate <=> (4R)-4-Hydroxy-2-oxoglutarate + L-Glutamate (R05052, EC 2.6.1.1). Catalysed by aspartate aminotransferase: P0L94_18490; aspartate aminotransferase: P0L94_15270.
L-1-Pyrroline-3-hydroxy-5-carboxylate => L-erythro-4-Hydroxyglutamate. L-1-Pyrroline-3-hydroxy-5-carboxylate + NAD+ + 2 H2O <=> L-erythro-4-Hydroxyglutamate + NADH + H+ (R04444, EC 1.2.1.88). Catalysed by RHH-type transcriptional regulator, proline utilization regulon repressor / proline dehydrogenase / delta 1-pyrroline-5-carboxylate dehydrogenase: P0L94_11980.
L-1-Pyrroline-3-hydroxy-5-carboxylate => L-erythro-4-Hydroxyglutamate. L-1-Pyrroline-3-hydroxy-5-carboxylate + NADP+ + 2 H2O <=> L-erythro-4-Hydroxyglutamate + NADPH + H+ (R04445, EC 1.2.1.88). Catalysed by RHH-type transcriptional regulator, proline utilization regulon repressor / proline dehydrogenase / delta 1-pyrroline-5-carboxylate dehydrogenase: P0L94_11980.
Peptide => L-Proline. Peptide + H2O <=> L-Proline + Peptide (R00135, EC 3.4.11.5). Catalysed by proline iminopeptidase: pip (P0L94_15185).

[Modules complete in this genome]
GABA biosynthesis, eukaryotes, putrescine => GABA (M00135)
Proline biosynthesis, glutamate => proline (M00015)
Proline degradation, proline => glutamate (M00970)
